Organism: Homo sapiens

Predicted complexes listed under this subunit:
[this subunit], DNMT3A [hu.MAP2]
TCL1A, ODR4, [this subunit], PCDHA4, DNMT3A [hu.MAP3]
TCL1A, [this subunit], PCDHA4, PCDHA1, DNMT3A [hu.MAP3]
TCL1A, ODR4, [this subunit], PCDHA4, PCDHA1, DNMT3A [hu.MAP3]
TCL1A, UFSP2, [this subunit], PCDHA4, PCDHA1, DNMT3A [hu.MAP3]
TCL1A, ODR4, UFSP2, [this subunit], PCDHA4, PCDHA1, DNMT3A [hu.MAP3]

Subunit: DNMT3B